Lipid metabolism > glycerolipid biosynthesis > phosphatidylethanolamine > lyso-phosphatidylethanolamine acyltransferase (LPEAT)
Acer truncatum, MapMan bin assignment (PLAZA 5.0)

Identifier: 5.2.4.4
Parent bin: Lipid metabolism > glycerolipid biosynthesis > phosphatidylethanolamine

Genes assigned to this bin (2):
- Atru.chr5.372
- Atru.chr13.530
